Organism: Chondrus crispus

Inferred computationally, by protein orthology, from the curated rice pathway; names of forms and residue numbers follow that pathway's proteins.

Steps:

Step 1: Conversion of cytosolic phenylacetaldehyde into phenylethanol
Inputs: Phenylacetaldehyde + NADH
Outputs: NAD+ + 2-phenylethanol
Takes place in: cytosol
Catalyst: CHC_T00010066001, alcohol dehydrogenase (NAD+) activity (EC 1.1.1.1)

Members (1): CHC_T00010066001

Pathway: Phenylalanine degradation III
Plant Reactome R-CCR-1119267; GO: L-phenylalanine catabolic process (GO:0006559)

Parent pathway: Amino acid catabolism